Organism: Agelaius phoeniceus. Proteins placed by automatic annotation (unreviewed entries).

Sub-pathway: FAD from FMN
Step 1 of 1: FAD synthase (EC 2.7.7.2). Genes: Flad1 (AGEPHO_R12853, A0A7K7JR47)
  FMN + ATP + H(+) = FAD + diphosphate [RHEA:17237]

Pathway: FAD biosynthesis (cofactor biosynthesis) in Agelaius phoeniceus.
